Fatty acid synthesis in Clostridium celatum DSM 1785
Subsystem of AGORA2 Clostridium celatum DSM 1785, a genome-scale metabolic model of Clostridium celatum DSM 1785, version 2.01. It holds 95 reactions and 9 genes.

1. 3-oxoacyl-[acyl-carrier-protein] synthase (n-C10:0), EC 2.3.1.41
   H+ + Malonyl-[acyl-carrier protein] + Octanoyl-ACP (n-C8:0ACP) -> 3-Oxodecanoyl-[acyl-carrier protein] + acyl carrier protein + CO2  (cytosol)
   Genes: ((g.32222.CDS.3165) and (g.32222.CDS.3062)) or ((g.32222.CDS.736))
   MetaNetX MNXR81380

2. 3-oxoacyl-[acyl-carrier-protein] reductase (n-C10:0), EC 1.1.1.100
   3-Oxodecanoyl-[acyl-carrier protein] + H+ + NADPH <-> (R)-3-Hydroxydecanoyl-[acyl-carrier protein] + NADP+  (cytosol)
   Genes: g.32222.CDS.2998 or g.32222.CDS.3346 or g.32222.CDS.1154 or g.32222.CDS.2518
   MetaNetX MNXR68183

3. 10-methyl-undecanoyl-ACPmalonyl-[acyl-carrier-protein] C-acyltransferase (decarboxylating), EC 2.3.1.41
   10-methyl-undecanoyl-ACP + H+ + Malonyl-[acyl-carrier protein] -> 12-methyl-3-oxo-tridecanoyl-ACP + acyl carrier protein + CO2  (cytosol)
   Genes: (g.32222.CDS.3165) and (g.32222.CDS.3062)
   MetaNetX MNXR47572

4. 12-methyl-3-oxo-tridecanoyl-ACPNADP+ oxidoreductase, EC 1.1.1.100
   12-methyl-3-oxo-tridecanoyl-ACP + H+ + NADPH <-> 12-methyl-3-hydroxy-tridecanoyl-ACP + NADP+  (cytosol)
   Genes: g.32222.CDS.2998 or g.32222.CDS.3346 or g.32222.CDS.2518 or g.32222.CDS.1154
   MetaNetX MNXR27700

5. 3-oxoacyl-[acyl-carrier-protein] synthase (n-C12:0), EC 2.3.1.41
   Decanoyl-ACP (n-C10:0ACP) + H+ + Malonyl-[acyl-carrier protein] -> 3-Oxododecanoyl-[acyl-carrier protein] + acyl carrier protein + CO2  (cytosol)
   Genes: ((g.32222.CDS.3062) and (g.32222.CDS.3165)) or ((g.32222.CDS.736))
   MetaNetX MNXR81381

6. 3-oxoacyl-[acyl-carrier-protein] reductase (n-C12:0), EC 1.1.1.100
   3-Oxododecanoyl-[acyl-carrier protein] + H+ + NADPH <-> (R)-3-Hydroxydodecanoyl-[acyl-carrier protein] + NADP+  (cytosol)
   Genes: g.32222.CDS.2518 or g.32222.CDS.1154 or g.32222.CDS.3346 or g.32222.CDS.2998
   MetaNetX MNXR68184

7. 3-oxoacyl-[acyl-carrier-protein] synthase (n-C12:1), EC 2.3.1.41
   cis-dec-3-enoyl-[acyl-carrier protein] (n-C10:1) + H+ + Malonyl-[acyl-carrier protein] -> 3-oxo-cis-dodec-5-enoyl-[acyl-carrier protein] + acyl carrier protein + CO2  (cytosol)

8. 12-methyl-tridecanoyl-ACPmalonyl-[acyl-carrier-protein] C-acyltransferase (decarboxylating), EC 2.3.1.41
   12-methyl-tridecanoyl-ACP + H+ + Malonyl-[acyl-carrier protein] -> 14-methyl-3-oxo-pentadecanoyl-ACP + acyl carrier protein + CO2  (cytosol)
   Genes: (g.32222.CDS.3165) and (g.32222.CDS.3062)
   MetaNetX MNXR47573

9. 14-methyl-3-oxo-pentadecanoyl-ACPNADP+ oxidoreductase, EC 1.1.1.100
   14-methyl-3-oxo-pentadecanoyl-ACP + H+ + NADPH <-> 14-methyl-3-hydroxy-pentadecanoyl-ACP + NADP+  (cytosol)
   Genes: g.32222.CDS.2998 or g.32222.CDS.2518 or g.32222.CDS.1154 or g.32222.CDS.3346
   MetaNetX MNXR27704

10. 3-oxoacyl-[acyl-carrier-protein] synthase (n-C14:0), EC 2.3.1.41
   Dodecanoyl-ACP (n-C12:0ACP) + H+ + Malonyl-[acyl-carrier protein] -> 3-Oxotetradecanoyl-[acyl-carrier protein] + acyl carrier protein + CO2  (cytosol)
   Genes: ((g.32222.CDS.3062) and (g.32222.CDS.3165)) or ((g.32222.CDS.736))
   MetaNetX MNXR81382

11. 3-oxoacyl-[acyl-carrier-protein] reductase (n-C14:0), EC 1.1.1.100
   3-Oxotetradecanoyl-[acyl-carrier protein] + H+ + NADPH <-> (R)-3-Hydroxytetradecanoyl-[acyl-carrier protein] + NADP+  (cytosol)
   Genes: g.32222.CDS.2998 or g.32222.CDS.3346 or g.32222.CDS.1154 or g.32222.CDS.2518
   MetaNetX MNXR68185

12. 3-oxoacyl-[acyl-carrier-protein] synthase (n-C16:0), EC 2.3.1.41
   H+ + Malonyl-[acyl-carrier protein] + Myristoyl-ACP (n-C14:0ACP) -> 3-Oxohexadecanoyl-[acyl-carrier protein] + acyl carrier protein + CO2  (cytosol)
   Genes: ((g.32222.CDS.3165) and (g.32222.CDS.3062)) or ((g.32222.CDS.736))
   MetaNetX MNXR81383

13. 3-oxoacyl-[acyl-carrier-protein] reductase (n-C16:0), EC 1.1.1.100
   3-Oxohexadecanoyl-[acyl-carrier protein] + H+ + NADPH <-> R-3-hydroxypalmitoyl-[acyl-carrier protein] + NADP+  (cytosol)
   Genes: g.32222.CDS.3346 or g.32222.CDS.2518 or g.32222.CDS.1154 or g.32222.CDS.2998
   MetaNetX MNXR68186

14. 3-oxoacyl-[acyl-carrier-protein] synthase (n-C16:1), EC 2.3.1.41
   H+ + Malonyl-[acyl-carrier protein] + cis-tetradec-7-enoyl-[acyl-carrier protein] (n-C14:1) -> 3-oxo-cis-palm-9-eoyl-[acyl-carrier protein] + acyl carrier protein + CO2  (cytosol)

15. 3-oxoacyl-[acyl-carrier-protein] synthase (n-C18:0), EC 2.3.1.41
   H+ + Malonyl-[acyl-carrier protein] + Palmitoyl-ACP (n-C16:0ACP) -> 3-Oxooctadecanoyl-[acyl-carrier protein] + acyl carrier protein + CO2  (cytosol)
   Genes: (g.32222.CDS.3062) and (g.32222.CDS.3165)
   MetaNetX MNXR79893

16. 3-oxoacyl-[acyl-carrier-protein] reductase (n-C18:0), EC 1.1.1.100
   3-Oxooctadecanoyl-[acyl-carrier protein] + H+ + NADPH <-> (R)-3-Hydroxyoctadecanoyl-[acyl-carrier protein] + NADP+  (cytosol)
   Genes: g.32222.CDS.1154 or g.32222.CDS.2518 or g.32222.CDS.3346 or g.32222.CDS.2998
   MetaNetX MNXR27735

17. 3-oxoacyl-[acyl-carrier-protein] synthase (n-C18:1), EC 2.3.1.41
   H+ + cis-hexadec-9-enoyl-[acyl-carrier protein] (n-C16:1) + Malonyl-[acyl-carrier protein] -> 3-oxo-cis-vacc-11-enoyl-[acyl-carrier protein] + acyl carrier protein + CO2  (cytosol)

18. 2-methylpropionyl-ACPmalonyl-[acyl-carrier-protein] C-acyltransferase (decarboxylating), EC 2.3.1.41
   2-methylpropionyl-ACP,isobutyryl-ACP + H+ + Malonyl-[acyl-carrier protein] -> 4-methyl-3-oxo-pentanoyl-ACP + acyl carrier protein + CO2  (cytosol)
   Genes: (g.32222.CDS.3062) and (g.32222.CDS.3165)
   MetaNetX MNXR47568

19. 4-methyl-3-oxo-pentanoyl-ACPNADP+ oxidoreductase, EC 1.1.1.100
   4-methyl-3-oxo-pentanoyl-ACP + H+ + NADPH <-> 4-methyl-3-hydroxy-pentanoyl-ACP + NADP+  (cytosol)
   Genes: g.32222.CDS.2998 or g.32222.CDS.3346 or g.32222.CDS.2518 or g.32222.CDS.1154
   MetaNetX MNXR27684

20. 3-methylbutanoyl-ACPmalonyl-[acyl-carrier-protein] C-acyltransferase (decarboxylating), EC 2.3.1.41
   3-methylbutanoyl-ACP,isovaleryl-ACP + H+ + Malonyl-[acyl-carrier protein] -> 5-methyl-3-oxo-hexanoyl-ACP + acyl carrier protein + CO2  (cytosol)
   Genes: (g.32222.CDS.3062) and (g.32222.CDS.3165)
   MetaNetX MNXR47561

21. 5-methyl-3-oxo-hexanoyl-ACPNADP+ oxidoreductase, EC 1.1.1.100
   5-methyl-3-oxo-hexanoyl-ACP + H+ + NADPH <-> 5-methyl-3-hydroxy-hexanoyl-ACP + NADP+  (cytosol)
   Genes: g.32222.CDS.2998 or g.32222.CDS.3346 or g.32222.CDS.1154 or g.32222.CDS.2518
   MetaNetX MNXR27659

22. 5-methyl-3-hydroxy-hexanoyl-ACP hydro-lyase, EC 4.2.1.59
   5-methyl-3-hydroxy-hexanoyl-ACP -> 5-methyl-trans-hex-2-enoyl-ACP + H2O  (cytosol)
   MetaNetX MNXR27660

23. 5-methyl-trans-hex-2-enoyl-ACPNAD+ oxidoreductase (A-specific), EC 1.3.1.9
   5-methyl-trans-hex-2-enoyl-ACP + H+ + NADH -> 5-methyl-hexanoyl-ACP + NAD+  (cytosol)
   MetaNetX MNXR27713

24. 5-methyl-hexanoyl-ACPmalonyl-[acyl-carrier-protein] C-acyltransferase (decarboxylating), EC 2.3.1.41
   5-methyl-hexanoyl-ACP + H+ + Malonyl-[acyl-carrier protein] -> 7-methyl-3-oxo-octanoyl-ACP + acyl carrier protein + CO2  (cytosol)
   Genes: (g.32222.CDS.3165) and (g.32222.CDS.3062)
   MetaNetX MNXR47562

25. 7-methyl-3-oxo-octanoyl-ACPNADP+ oxidoreductase, EC 1.1.1.100
   7-methyl-3-oxo-octanoyl-ACP + H+ + NADPH <-> 7-methyl-3-hydroxy-octanoyl-ACP + NADP+  (cytosol)
   Genes: g.32222.CDS.2998 or g.32222.CDS.3346 or g.32222.CDS.2518 or g.32222.CDS.1154
   MetaNetX MNXR27663

26. 7-methyl-3-hydroxy-octanoyl-ACP hydro-lyase, EC 4.2.1.59
   7-methyl-3-hydroxy-octanoyl-ACP -> 7-methyl-trans-oct-2-enoyl-ACP + H2O  (cytosol)
   MetaNetX MNXR27664

27. 7-methyl-trans-oct-2-enoyl-ACPNAD+ oxidoreductase (A-specific), EC 1.3.1.9
   7-methyl-trans-oct-2-enoyl-ACP + H+ + NADH -> 7-methyl-octanoyl-ACP + NAD+  (cytosol)
   MetaNetX MNXR27714

28. 7-methyl-octanoyl-ACPmalonyl-[acyl-carrier-protein] C-acyltransferase (decarboxylating), EC 2.3.1.41
   7-methyl-octanoyl-ACP + H+ + Malonyl-[acyl-carrier protein] -> 9-methyl-3-oxo-decanoyl-ACP + acyl carrier protein + CO2  (cytosol)
   Genes: (g.32222.CDS.3165) and (g.32222.CDS.3062)
   MetaNetX MNXR47563

29. 9-methyl-3-oxo-decanoyl-ACPNADP+ oxidoreductase, EC 1.1.1.100
   9-methyl-3-oxo-decanoyl-ACP + H+ + NADPH <-> 9-methyl-3-hydroxy-decanoyl-ACP + NADP+  (cytosol)
   Genes: g.32222.CDS.2518 or g.32222.CDS.1154 or g.32222.CDS.3346 or g.32222.CDS.2998
   MetaNetX MNXR27667

30. 9-methyl-3-hydroxy-decanoyl-ACP hydro-lyase, EC 4.2.1.59
   9-methyl-3-hydroxy-decanoyl-ACP -> 9-methyl-trans-dec-2-enoyl-ACP + H2O  (cytosol)
   MetaNetX MNXR27668

31. 9-methyl-trans-dec-2-enoyl-ACPNAD+ oxidoreductase (A-specific), EC 1.3.1.9
   9-methyl-trans-dec-2-enoyl-ACP + H+ + NADH -> 9-methyl-decanoyl-ACP + NAD+  (cytosol)
   MetaNetX MNXR27715

32. 9-methyl-decanoyl-ACPmalonyl-[acyl-carrier-protein] C-acyltransferase (decarboxylating), EC 2.3.1.41
   9-methyl-decanoyl-ACP + H+ + Malonyl-[acyl-carrier protein] -> 11-methyl-3-oxo-dodecanoyl-ACP + acyl carrier protein + CO2  (cytosol)
   Genes: (g.32222.CDS.3165) and (g.32222.CDS.3062)
   MetaNetX MNXR47564

33. 11-methyl-3-oxo-dodecanoyl-ACPNADP+ oxidoreductase, EC 1.1.1.100
   11-methyl-3-oxo-dodecanoyl-ACP + H+ + NADPH <-> 11-methyl-3-hydroxy-dodecanoyl-ACP + NADP+  (cytosol)
   Genes: g.32222.CDS.3346 or g.32222.CDS.2518 or g.32222.CDS.1154 or g.32222.CDS.2998
   MetaNetX MNXR27671

34. 11-methyl-3-hydroxy-dodecanoyl-ACP hydro-lyase, EC 4.2.1.59
   11-methyl-3-hydroxy-dodecanoyl-ACP -> 11-methyl-trans-dodec-2-enoyl-ACP + H2O  (cytosol)
   MetaNetX MNXR27672

35. 11-methyl-trans-dodec-2-enoyl-ACPNAD+ oxidoreductase (A-specific), EC 1.3.1.9
   11-methyl-trans-dodec-2-enoyl-ACP + H+ + NADH -> 11-methyl-dodecanoyl-ACP + NAD+  (cytosol)
   MetaNetX MNXR27716

36. 11-methyl-dodecanoyl-ACPmalonyl-[acyl-carrier-protein] C-acyltransferase (decarboxylating), EC 2.3.1.41
   11-methyl-dodecanoyl-ACP + H+ + Malonyl-[acyl-carrier protein] -> 13-methyl-3-oxo-tetra-decanoyl-ACP + acyl carrier protein + CO2  (cytosol)
   Genes: (g.32222.CDS.3165) and (g.32222.CDS.3062)
   MetaNetX MNXR47565

37. 13-methyl-3-oxo-tetra-decanoyl-ACPNADP+ oxidoreductase, EC 1.1.1.100
   13-methyl-3-oxo-tetra-decanoyl-ACP + H+ + NADPH <-> 13-methyl-3-hydroxy-tetra-decanoyl-ACP + NADP+  (cytosol)
   Genes: g.32222.CDS.2998 or g.32222.CDS.2518 or g.32222.CDS.1154 or g.32222.CDS.3346
   MetaNetX MNXR27675

38. 13-methyl-3-hydroxy-tetra-decanoyl-ACP hydro-lyase, EC 4.2.1.59
   13-methyl-3-hydroxy-tetra-decanoyl-ACP -> 13-methyl-trans-tetra-dec-2-enoyl-ACP + H2O  (cytosol)
   MetaNetX MNXR27676

39. 13-methyl-trans-tetra-dec-2-enoyl-ACPNAD+ oxidoreductase (A-specific), EC 1.3.1.9
   13-methyl-trans-tetra-dec-2-enoyl-ACP + H+ + NADH -> 13-methyl-tetra-decanoyl-ACP + NAD+  (cytosol)
   MetaNetX MNXR27717

40. 13-methyl-tetra-decanoyl-ACPmalonyl-[acyl-carrier-protein] C-acyltransferase (decarboxylating), EC 2.3.1.41
   13-methyl-tetra-decanoyl-ACP + H+ + Malonyl-[acyl-carrier protein] -> 15-methyl-3-oxo-hexa-decanoyl-ACP + acyl carrier protein + CO2  (cytosol)
   Genes: (g.32222.CDS.3165) and (g.32222.CDS.3062)
   MetaNetX MNXR47566

41. 15-methyl-3-oxo-hexa-decanoyl-ACPNADP+ oxidoreductase, EC 1.1.1.100
   15-methyl-3-oxo-hexa-decanoyl-ACP + H+ + NADPH <-> 15-methyl-3-hydroxy-hexa-decanoyl-ACP + NADP+  (cytosol)
   Genes: g.32222.CDS.2998 or g.32222.CDS.3346 or g.32222.CDS.2518 or g.32222.CDS.1154
   MetaNetX MNXR27679

42. 15-methyl-3-hydroxy-hexa-decanoyl-ACP hydro-lyase, EC 4.2.1.59
   15-methyl-3-hydroxy-hexa-decanoyl-ACP -> 15-methyl-trans-hexa-dec-2-enoyl-ACP + H2O  (cytosol)
   MetaNetX MNXR27680

43. 15-methyl-trans-hexa-dec-2-enoyl-ACPNAD+ oxidoreductase (A-specific), EC 1.3.1.9
   15-methyl-trans-hexa-dec-2-enoyl-ACP + H+ + NADH -> 15-methyl-hexa-decanoyl-ACP + NAD+  (cytosol)
   MetaNetX MNXR27718

44. 4-methyl-3-oxo-hexanoyl-ACPmalonyl-[acyl-carrier-protein] C-acyltransferase (decarboxylating), EC 2.3.1.41
   2-methylbutanoyl-ACP,2-methylbutyryl-ACP + H+ + Malonyl-[acyl-carrier protein] -> 4-methyl-3-oxo-hexanoyl-ACP + acyl carrier protein + CO2  (cytosol)
   Genes: (g.32222.CDS.3062) and (g.32222.CDS.3165)
   MetaNetX MNXR47554

45. 4-methyl-3-oxo-hexanoyl-ACPNADP+ oxidoreductase, EC 1.1.1.100
   4-methyl-3-oxo-hexanoyl-ACP + H+ + NADPH <-> 4-methyl-3-hydroxy-hexanoyl-ACP + NADP+  (cytosol)
   Genes: g.32222.CDS.2998 or g.32222.CDS.3346 or g.32222.CDS.2518 or g.32222.CDS.1154
   MetaNetX MNXR27634

46. 4-methyl-3-hydroxy-hexanoyl-ACP hydro-lyase, EC 4.2.1.59
   4-methyl-3-hydroxy-hexanoyl-ACP -> 4-methyl-trans-hex-2-enoyl-ACP + H2O  (cytosol)
   MetaNetX MNXR27635

47. 4-methyl-trans-hex-2-enoyl-ACPNAD+ oxidoreductase (A-specific), EC 1.3.1.9
   4-methyl-trans-hex-2-enoyl-ACP + H+ + NADH -> 4-methyl-hexanoyl-ACP + NAD+  (cytosol)
   MetaNetX MNXR27707

48. 4-methyl-hexanoyl-ACPmalonyl-[acyl-carrier-protein] C-acyltransferase (decarboxylating), EC 2.3.1.41
   4-methyl-hexanoyl-ACP + H+ + Malonyl-[acyl-carrier protein] -> 6-methyl-3-oxo-octanoyl-ACP + acyl carrier protein + CO2  (cytosol)
   Genes: (g.32222.CDS.3165) and (g.32222.CDS.3062)
   MetaNetX MNXR47555

49. 6-methyl-3-oxo-octanoyl-ACPNADP+ oxidoreductase, EC 1.1.1.100
   6-methyl-3-oxo-octanoyl-ACP + H+ + NADPH <-> 6-methyl-3-hydroxy-octanoyl-ACP + NADP+  (cytosol)
   Genes: g.32222.CDS.2998 or g.32222.CDS.3346 or g.32222.CDS.1154 or g.32222.CDS.2518
   MetaNetX MNXR27638

50. 6-methyl-3-hydroxy-octanoyl-ACP hydro-lyase, EC 4.2.1.59
   6-methyl-3-hydroxy-octanoyl-ACP -> 6-methyl-trans-oct-2-enoyl-ACP + H2O  (cytosol)
   MetaNetX MNXR27639

51. 6-methyl-trans-oct-2-enoyl-ACPNAD+ oxidoreductase (A-specific), EC 1.3.1.9
   6-methyl-trans-oct-2-enoyl-ACP + H+ + NADH -> 6-methyl-octanoyl-ACP + NAD+  (cytosol)
   MetaNetX MNXR27708

52. 6-methyl-octanoyl-ACPmalonyl-[acyl-carrier-protein] C-acyltransferase (decarboxylating), EC 2.3.1.41
   6-methyl-octanoyl-ACP + H+ + Malonyl-[acyl-carrier protein] -> 8-methyl-3-oxo-decanoyl-ACP + acyl carrier protein + CO2  (cytosol)
   Genes: (g.32222.CDS.3165) and (g.32222.CDS.3062)
   MetaNetX MNXR47556

53. 8-methyl-3-oxo-decanoyl-ACPNADP+ oxidoreductase, EC 1.1.1.100
   8-methyl-3-oxo-decanoyl-ACP + H+ + NADPH <-> 8-methyl-3-hydroxy-decanoyl-ACP + NADP+  (cytosol)
   Genes: g.32222.CDS.1154 or g.32222.CDS.2518 or g.32222.CDS.3346 or g.32222.CDS.2998
   MetaNetX MNXR27642

54. 8-methyl-3-hydroxy-decanoyl-ACP hydro-lyase, EC 4.2.1.59
   8-methyl-3-hydroxy-decanoyl-ACP -> 8-methyl-trans-dec-2-enoyl-ACP + H2O  (cytosol)
   MetaNetX MNXR27643

55. 8-methyl-trans-dec-2-enoyl-ACPNAD+ oxidoreductase (A-specific), EC 1.3.1.9
   8-methyl-trans-dec-2-enoyl-ACP + H+ + NADH -> 8-methyl-decanoyl-ACP + NAD+  (cytosol)
   MetaNetX MNXR27709

56. 8-methyl-decanoyl-ACPmalonyl-[acyl-carrier-protein] C-acyltransferase (decarboxylating), EC 2.3.1.41
   8-methyl-decanoyl-ACP + H+ + Malonyl-[acyl-carrier protein] -> 10-methyl-3-oxo-dodecanoyl-ACP + acyl carrier protein + CO2  (cytosol)
   Genes: (g.32222.CDS.3165) and (g.32222.CDS.3062)
   MetaNetX MNXR47557

57. 10-methyl-3-oxo-dodecanoyl-ACPNADP+ oxidoreductase, EC 1.1.1.100
   10-methyl-3-oxo-dodecanoyl-ACP + H+ + NADPH <-> 10-methyl-3-hydroxy-dodecanoyl-ACP + NADP+  (cytosol)
   Genes: g.32222.CDS.1154 or g.32222.CDS.2518 or g.32222.CDS.3346 or g.32222.CDS.2998
   MetaNetX MNXR27646

58. 10-methyl-3-hydroxy-dodecanoyl-ACP hydro-lyase, EC 4.2.1.59
   10-methyl-3-hydroxy-dodecanoyl-ACP -> 10-methyl-trans-dodec-2-enoyl-ACP + H2O  (cytosol)
   MetaNetX MNXR27647

59. 10-methyl-trans-dodec-2-enoyl-ACPNAD+ oxidoreductase (A-specific), EC 1.3.1.9
   10-methyl-trans-dodec-2-enoyl-ACP + H+ + NADH -> 10-methyl-dodecanoyl-ACP + NAD+  (cytosol)
   MetaNetX MNXR27710

60. 10-methyl-dodecanoyl-ACPmalonyl-[acyl-carrier-protein] C-acyltransferase (decarboxylating), EC 2.3.1.41
   10-methyl-dodecanoyl-ACP + H+ + Malonyl-[acyl-carrier protein] -> 12-methyl-3-oxo-tetra-decanoyl-ACP + acyl carrier protein + CO2  (cytosol)
   Genes: (g.32222.CDS.3165) and (g.32222.CDS.3062)
   MetaNetX MNXR47558

61. 12-methyl-3-oxo-tetra-decanoyl-ACPNADP+ oxidoreductase, EC 1.1.1.100
   12-methyl-3-oxo-tetra-decanoyl-ACP + H+ + NADPH <-> 12-methyl-3-hydroxy-tetra-decanoyl-ACP + NADP+  (cytosol)
   Genes: g.32222.CDS.3346 or g.32222.CDS.2518 or g.32222.CDS.1154 or g.32222.CDS.2998
   MetaNetX MNXR27650

62. 12-methyl-3-hydroxy-tetra-decanoyl-ACP hydro-lyase, EC 4.2.1.59
   12-methyl-3-hydroxy-tetra-decanoyl-ACP -> 12-methyl-trans-tetra-dec-2-enoyl-ACP + H2O  (cytosol)
   MetaNetX MNXR27651

63. 12-methyl-trans-tetra-dec-2-enoyl-ACPNAD+ oxidoreductase (A-specific), EC 1.3.1.9
   12-methyl-trans-tetra-dec-2-enoyl-ACP + H+ + NADH -> 12-methyl-tetra-decanoyl-ACP + NAD+  (cytosol)
   MetaNetX MNXR27711

64. 12-methyl-tetra-decanoyl-ACPmalonyl-[acyl-carrier-protein] C-acyltransferase (decarboxylating), EC 2.3.1.41
   12-methyl-tetra-decanoyl-ACP + H+ + Malonyl-[acyl-carrier protein] -> 14-methyl-3-oxo-hexa-decanoyl-ACP + acyl carrier protein + CO2  (cytosol)
   Genes: (g.32222.CDS.3165) and (g.32222.CDS.3062)
   MetaNetX MNXR47559

65. 14-methyl-3-oxo-hexa-decanoyl-ACPNADP+ oxidoreductase, EC 1.1.1.100
   14-methyl-3-oxo-hexa-decanoyl-ACP + H+ + NADPH <-> 14-methyl-3-hydroxy-hexa-decanoyl-ACP + NADP+  (cytosol)
   Genes: g.32222.CDS.2998 or g.32222.CDS.3346 or g.32222.CDS.2518 or g.32222.CDS.1154
   MetaNetX MNXR27654

66. 14-methyl-3-hydroxy-hexa-decanoyl-ACP hydro-lyase, EC 4.2.1.59
   14-methyl-3-hydroxy-hexa-decanoyl-ACP -> 14-methyl-trans-hexa-dec-2-enoyl-ACP + H2O  (cytosol)
   MetaNetX MNXR27655

67. 14-methyl-trans-hexa-dec-2-enoyl-ACPNAD+ oxidoreductase (A-specific), EC 1.3.1.9
   14-methyl-trans-hexa-dec-2-enoyl-ACP + H+ + NADH -> 14-methyl-hexa-decanoyl-ACP + NAD+  (cytosol)
   MetaNetX MNXR27712

68. 4-methyl-pentanoyl-ACPmalonyl-[acyl-carrier-protein] C-acyltransferase (decarboxylating), EC 2.3.1.41
   4-methyl-pentanoyl-ACP + H+ + Malonyl-[acyl-carrier protein] -> 6-methyl-3-oxo-heptanoyl-ACP + acyl carrier protein + CO2  (cytosol)
   Genes: (g.32222.CDS.3062) and (g.32222.CDS.3165)
   MetaNetX MNXR47569

69. 6-methyl-3-oxo-heptanoyl-ACPNADP+ oxidoreductase, EC 1.1.1.100
   6-methyl-3-oxo-heptanoyl-ACP + H+ + NADPH <-> 6-methyl-3-hydroxy-heptanoyl-ACP + NADP+  (cytosol)
   Genes: g.32222.CDS.2998 or g.32222.CDS.2518 or g.32222.CDS.1154 or g.32222.CDS.3346
   MetaNetX MNXR27688

70. 3-oxoacyl-[acyl-carrier-protein] synthase (n-C6:0), EC 2.3.1.41
   Butyryl-ACP (n-C4:0ACP) + H+ + Malonyl-[acyl-carrier protein] -> 3-Oxohexanoyl-[acyl-carrier protein] + acyl carrier protein + CO2  (cytosol)
   Genes: ((g.32222.CDS.3165) and (g.32222.CDS.3062)) or ((g.32222.CDS.736))
   MetaNetX MNXR81385

71. 3-oxoacyl-[acyl-carrier-protein] reductase (n-C6:0), EC 1.1.1.100
   3-Oxohexanoyl-[acyl-carrier protein] + H+ + NADPH <-> (R)-3-Hydroxyhexanoyl-[acyl-carrier protein] + NADP+  (cytosol)
   Genes: g.32222.CDS.3346 or g.32222.CDS.2518 or g.32222.CDS.1154 or g.32222.CDS.2998
   MetaNetX MNXR68190

72. 6-methyl-heptanoyl-ACPmalonyl-[acyl-carrier-protein] C-acyltransferase (decarboxylating), EC 2.3.1.41
   6-methyl-heptanoyl-ACP + H+ + Malonyl-[acyl-carrier protein] -> 8-methyl-3-oxo-nonanoyl-ACP + acyl carrier protein + CO2  (cytosol)
   Genes: (g.32222.CDS.3062) and (g.32222.CDS.3165)
   MetaNetX MNXR47570

73. 8-methyl-3-oxo-nonanoyl-ACPNADP+ oxidoreductase, EC 1.1.1.100
   8-methyl-3-oxo-nonanoyl-ACP + H+ + NADPH <-> 8-methyl-3-hydroxy-nonanoyl-ACP + NADP+  (cytosol)
   Genes: g.32222.CDS.1154 or g.32222.CDS.2518 or g.32222.CDS.3346 or g.32222.CDS.2998
   MetaNetX MNXR27692

74. 3-oxoacyl-[acyl-carrier-protein] synthase (n-C8:0), EC 2.3.1.41
   H+ + Hexanoyl-ACP (n-C6:0ACP) + Malonyl-[acyl-carrier protein] -> 3-Oxooctanoyl-[acyl-carrier protein] + acyl carrier protein + CO2  (cytosol)
   Genes: ((g.32222.CDS.3165) and (g.32222.CDS.3062)) or ((g.32222.CDS.736))
   MetaNetX MNXR81386

75. 3-oxoacyl-[acyl-carrier-protein] reductase (n-C8:0), EC 1.1.1.100
   3-Oxooctanoyl-[acyl-carrier protein] + H+ + NADPH <-> (R)-3-Hydroxyoctanoyl-[acyl-carrier protein] + NADP+  (cytosol)
   Genes: g.32222.CDS.3346 or g.32222.CDS.2518 or g.32222.CDS.1154 or g.32222.CDS.2998
   MetaNetX MNXR68191

76. 8-methyl-nonanoyl-ACPmalonyl-[acyl-carrier-protein] C-acyltransferase (decarboxylating), EC 2.3.1.41
   8-methyl-nonanoyl-ACP + H+ + Malonyl-[acyl-carrier protein] -> 10-methyl-3-oxo-undecanoyl-ACP + acyl carrier protein + CO2  (cytosol)
   Genes: (g.32222.CDS.3165) and (g.32222.CDS.3062)
   MetaNetX MNXR47571

77. 10-methyl-3-oxo-undecanoyl-ACPNADP+ oxidoreductase, EC 1.1.1.100
   10-methyl-3-oxo-undecanoyl-ACP + H+ + NADPH <-> 10-methyl-3-hydroxy-undecanoyl-ACP + NADP+  (cytosol)
   Genes: g.32222.CDS.3346 or g.32222.CDS.1154 or g.32222.CDS.2518 or g.32222.CDS.2998
   MetaNetX MNXR27696

78. enoyl-[acyl-carrier-protein] reductase (NADH) (n-C12:1), EC 1.3.1.9
   H+ + NADH + trans-3-cis-5-dodecenoyl-[acyl-carrier protein] -> cis-dodec-5-enoyl-[acyl-carrier protein] (n-C12:1) + NAD+  (cytosol)

79. 3-oxoacyl-[acyl-carrier-protein] synthase (n-C14:1), EC 2.3.1.41
   cis-dodec-5-enoyl-[acyl-carrier protein] (n-C12:1) + H+ + Malonyl-[acyl-carrier protein] -> 3-oxo-cis-myristol-7-eoyl-[acyl-carrier protein] + acyl carrier protein + CO2  (cytosol)

80. 3-hydroxyacyl-CoA ((R)-3-hydroxybutanoyl-CoA), EC 4.2.1.55
   (R)-3-hydroxybutanoyl-CoA(4-) <-> crotonoyl-CoA(4-) + H2O  (cytosol)
   Genes: g.32222.CDS.252
   MetaNetX MNXR154

81. 3-hydroxyacyl-CoA dehydratase (3-hydroxybutanoyl-CoA), EC 4.2.1.17
   (S)-3-hydroxybutanoyl-CoA(4-) <-> crotonoyl-CoA(4-) + H2O  (cytosol)
   MetaNetX MNXR1863

82. fatty-acid--CoA ligase (tetradecanoate)
   ATP + CoA + tetradecanoate (n-C14:0) <-> AMP + Diphosphate + Tetradecanoyl-CoA (n-C14:0CoA)  (cytosol)
   Genes: g.32222.CDS.3121
   MetaNetX MNXR99145

83. C160 Fatty Acid Activation, EC 6.2.1.3
   ATP + CoA + Hexadecanoate (n-C16:0) -> AMP + Palmitoyl-CoA (n-C16:0CoA) + Diphosphate  (cytosol)
   Genes: g.32222.CDS.3121

84. Fatty-Acid- Coenzyme A Ligase (Hexadecenoate)
   ATP + CoA + Hexadecenoate (n-C16:1) <-> AMP + Hexadecenoyl-CoA (n-C16:1CoA) + Diphosphate  (cytosol)
   Genes: g.32222.CDS.3121
   MetaNetX MNXR99156

85. C180 Fatty Acid Activation, EC 6.2.1.3
   ATP + CoA + octadecanoate (n-C18:0) -> AMP + Diphosphate + Stearoyl-CoA (n-C18:0CoA)  (cytosol)
   Genes: g.32222.CDS.3121

86. C181 Fatty Acid Activation, EC 6.2.1.3
   ATP + CoA + octadecenoate (n-C18:1) -> AMP + Octadecenoyl-CoA (n-C18:1CoA) + Diphosphate  (cytosol)
   Genes: g.32222.CDS.3121

87. fatty-acid--CoA ligase (ANTEISO15), EC 6.2.1.3
   ATP + CoA + Fatty acid (Anteiso-C15:0) <-> fa4coa,Anteiso-C15:0 CoA Anteisopentadecanoyl-CoA + AMP + Diphosphate  (cytosol)
   Genes: g.32222.CDS.3121
   MetaNetX MNXR27602

88. fatty-acid--CoA ligase (ANTEISO17), EC 6.2.1.3
   ATP + CoA + Fatty acid (Anteiso-C17:0) <-> fa12coa,Anteiso-C17:0 CoA Anteisoheptadecanoyl-CoA + AMP + Diphosphate  (cytosol)
   Genes: g.32222.CDS.3121
   MetaNetX MNXR27605

89. fatty-acid--CoA ligase (ISO14), EC 6.2.1.3
   ATP + CoA + Fatty acid (Iso-C14:0) <-> AMP + fa1coa,Iso-C14:0 CoA Isotetradecanoyl-CoA + Diphosphate  (cytosol)
   Genes: g.32222.CDS.3121
   MetaNetX MNXR27601

90. fatty-acid--CoA ligase (ISO15), EC 6.2.1.3
   ATP + CoA + Fatty acid (Iso-C15:0) <-> AMP + fa3coa,Iso-C15:0 CoA Isopentadecanoyl-CoA + Diphosphate  (cytosol)
   Genes: g.32222.CDS.3121
   MetaNetX MNXR27603

91. fatty-acid--CoA ligase (ISO16), EC 6.2.1.3
   ATP + CoA + Fatty acid (iso-C16:0) <-> AMP + fa6coa,Iso-C16:0 CoA Isohexadecanoyl-CoA + Diphosphate  (cytosol)
   Genes: g.32222.CDS.3121
   MetaNetX MNXR27604

92. fatty-acid--CoA ligase (ISO17), EC 6.2.1.3
   ATP + CoA + Fatty acid (Iso-C17:0) <-> AMP + fa11coa, Iso-C17:0 CoA Isoheptadecanoyl-CoA + Diphosphate  (cytosol)
   Genes: g.32222.CDS.3121
   MetaNetX MNXR27606

93. 3-hydroxyacyl-CoA dehydrogenase (acetoacetyl-CoA), EC 1.1.1.35
   Acetoacetyl-CoA + H+ + NADH <-> (S)-3-hydroxybutanoyl-CoA(4-) + NAD+  (cytosol)
   MetaNetX MNXR2899

94. beta-ketoacyl-ACP synthase, EC 2.3.1.41
   Acetyl-ACP + H+ + Malonyl-[acyl-carrier protein] -> acyl carrier protein + Acetoacetyl-ACP + CO2  (cytosol)
   Genes: ((g.32222.CDS.3062) and (g.32222.CDS.3165)) or ((g.32222.CDS.736))
   MetaNetX MNXR83172

95. 3-oxoacyl-[acyl-carrier-protein] reductase (n-C4:0), EC 1.1.1.100
   Acetoacetyl-ACP + H+ + NADPH <-> (3R)-3-Hydroxyacyl-[acyl-carrier protein] + NADP+  (cytosol)
   Genes: g.32222.CDS.2998 or g.32222.CDS.3346 or g.32222.CDS.2518 or g.32222.CDS.1154
   MetaNetX MNXR74285